RNA biosynthesis > organelle machinery > transcriptional regulation > transcription factor (mTERF)
Arabidopsis thaliana, MapMan bin assignment (PLAZA 5.0)

Identifier: 15.6.2.2
Parent bin: RNA biosynthesis > organelle machinery > transcriptional regulation

Genes assigned to this bin (35):
- AT4G19650 (Mitochondrial transcription termination factor family protein)
- PTAC15 (plastid transcriptionally active 15)
- AT1G79220 (Mitochondrial transcription termination factor family protein)
- AT5G23930 (Mitochondrial transcription termination factor family protein)
- SHOT1 (Mitochondrial transcription termination factor family protein)
- AT5G64950 (Mitochondrial transcription termination factor family protein)
- AT1G61960 (Mitochondrial transcription termination factor family protein)
- AT5G45113 (mitochondrial transcription termination factor-related / mTERF-like protein)
- AT5G55580 (Mitochondrial transcription termination factor family protein)
- AT4G09620 (Mitochondrial transcription termination factor family protein)
- AT1G62010 (Mitochondrial transcription termination factor family protein)
- AT1G61980 (Mitochondrial transcription termination factor family protein)
- AT2G44020 (Mitochondrial transcription termination factor family protein)
- AT5G07900 (Mitochondrial transcription termination factor family protein)
- AT3G46950 (Mitochondrial transcription termination factor family protein)
- BSM (Mitochondrial transcription termination factor family protein)
- AT1G74120 (Mitochondrial transcription termination factor family protein)
- AT1G62150 (Mitochondrial transcription termination factor family protein)
- AT1G61970 (Mitochondrial transcription termination factor family protein)
- pde191 (Mitochondrial transcription termination factor family protein)
- AT1G21150 (Mitochondrial transcription termination factor family protein)
- AT1G62110 (Mitochondrial transcription termination factor family protein)
- EMB2219 (Mitochondrial transcription termination factor family protein)
- AT1G61990 (Mitochondrial transcription termination factor family protein)
- AT2G34620 (Mitochondrial transcription termination factor family protein)
- EMB3114 (Mitochondrial transcription termination factor family protein)
- AT5G06810 (transcription termination factor family protein)
- AT1G78930 (Mitochondrial transcription termination factor family protein)
- AT1G62085 (Mitochondrial transcription termination factor family protein)
- AT1G62120 (Mitochondrial transcription termination factor family protein)
- EMB93 (Mitochondrial transcription termination factor family protein)
- AT1G56380 (Mitochondrial transcription termination factor family protein)
- MDA1 (Mitochondrial transcription termination factor family protein)
- AT5G06811 (transcription termination factor family protein)
- AT3G18870 (Mitochondrial transcription termination factor family protein)
